EMBL GEMs Microbacterium ginsengisoli DSM 18659: Valine, leucine, and isoleucine metabolism
Organism: Microbacterium ginsengisoli DSM 18659
18 reactions and 13 genes.
The model file names no subsystems; reactions are grouped by the subsystem or pathway that their identifiers have in BiGG, VMH, KEGG or MetaCyc, so a group may be only a fragment of its pathway.

- H2O + (S)-3-Hydroxyisobutyryl-CoA -> CoA + H+ + 3-Hydroxy-2-methylpropanoate in the cytosol. 3-hydroxyisobutyryl-CoA hydrolase (EC 3.1.2.4), encoded by RR49_RS04700 [WP_005054989_1].
- NAD+ + 3-Hydroxy-2-methylpropanoate -> H+ + NADH + (S)-Methylmalonate semialdehyde in the cytosol. 3-hydroxyisobutyrate dehydrogenase (EC 1.1.1.35), no gene assigned.
- H+ + 2 Pyruvate -> (S)-2-Acetolactate + CO2 in the cytosol. Acetolactate synthase (EC 2.2.1.6), encoded by ilvN [WP_045248491_1] and RR49_RS12915 [WP_045248492_1].
- (R)-2,3-Dihydroxy-3-methylbutanoate + NADP+ <-> (S)-2-Acetolactate + H+ + NADPH in the cytosol. Ketol-acid reductoisomerase (2,3-dihydroxy-3-methylbutanoate) (EC 1.1.1.86), encoded by ilvC [WP_045248490_1].
- O2 + 2 Isobutyryl-CoA -> 2 H2O + 2 2-Methylprop-2-enoyl-CoA in the cytosol. Acyl CoA dehydrogenase  isobutyryl CoA (EC 1.3.99.2), encoded by RR49_RS00865 [WP_045245888_1] or RR49_RS13480 [WP_045248618_1].
- (R)-2,3-Dihydroxy-3-methylbutanoate -> 3-Methyl-2-oxobutanoate + H2O in the cytosol. Dihydroxy-acid dehydratase (2,3-dihydroxy-3-methylbutanoate) (EC 4.2.1.9), encoded by ilvD [WP_045248493_1].
- 3-Methyl-2-oxobutanoate + Acetyl-CoA + H2O -> 3-Carboxy-3-hydroxy-4-methylpentanoate + CoA + H+ in the cytosol. 2-isopropylmalate synthase (EC 2.3.3.13), encoded by leuA [WP_045246859_1].
- 2-Isopropylmaleate + H2O <-> 3-Carboxy-3-hydroxy-4-methylpentanoate in the cytosol. 2-isopropylmalate hydratase (EC 4.2.1.33), encoded by leuD [WP_045248461_1] and leuC [WP_045248462_1].
- 2-Oxoglutarate + L-Valine <-> 3-Methyl-2-oxobutanoate + L-Glutamate in the cytosol. Valine transaminase (EC 2.6.1.6), encoded by RR49_RS12870 [WP_045248483_1].
- 2-Oxoglutarate + L-Isoleucine <-> (S)-3-Methyl-2-oxopentanoate + L-Glutamate in the cytosol. Isoleucine transaminase (EC 2.6.1.42), encoded by RR49_RS12870 [WP_045248483_1].
- 2-Oxoglutarate + L-Leucine <-> 4-Methyl-2-oxopentanoate + L-Glutamate in the cytosol. Leucine transaminase (EC 2.6.1.67), encoded by RR49_RS12870 [WP_045248483_1].
- 3-Carboxy-2-hydroxy-4-methylpentanoate + NAD+ -> 3-Carboxy-4-methyl-2-oxopentanoate + H+ + NADH in the cytosol. 3-isopropylmalate dehydrogenase (EC 1.1.1.85), encoded by RR49_RS12875 [WP_045248484_1].
- 3-Carboxy-4-methyl-2-oxopentanoate + H+ -> 4-Methyl-2-oxopentanoate + CO2 in the cytosol. 2-Oxo-4-methyl-3-carboxypentanoate decarboxylation (EC 1.1.1.85), spontaneous (no gene).
- 3-Carboxy-2-hydroxy-4-methylpentanoate <-> 2-Isopropylmaleate + H2O in the cytosol. 3-isopropylmalate dehydratase (EC 4.2.1.33), encoded by leuD [WP_045248461_1] and leuC [WP_045248462_1].
- L-Threonine -> 2-Oxobutanoate + Ammonium in the cytosol. L-threonine deaminase (EC 4.3.1.19), encoded by ilvA [WP_045248679_1].
- 2-Oxobutanoate + H+ + Pyruvate -> (S)-2-Aceto-2-hydroxybutanoate + CO2 in the cytosol. 2-aceto-2-hydroxybutanoate synthase (EC 2.2.1.6), no gene assigned.
- (S)-2-Aceto-2-hydroxybutanoate + H+ + NADPH <-> (R)-2,3-Dihydroxy-3-methylpentanoate + NADP+ in the cytosol. Ketol-acid reductoisomerase (2-Acetolactate) (EC 1.1.1.86), encoded by ilvC [WP_045248490_1].
- (R)-2,3-Dihydroxy-3-methylpentanoate -> (S)-3-Methyl-2-oxopentanoate + H2O in the cytosol. Dihydroxy-acid dehydratase (2,3-dihydroxy-3-methylpentanoate) (EC 4.2.1.9), no gene assigned.

Genes: RR49_RS04700, ilvN, RR49_RS12915, RR49_RS00865, RR49_RS13480, ilvD, RR49_RS12870, RR49_RS12875, leuD, leuC, leuA, ilvC, ilvA